Phospholipid metabolism in Acidipropionibacterium virtanenii

Class: Lipid metabolism. Proteins placed by automatic annotation (unreviewed entries).

Other members. Genes: pgsA1 (JS278_01750, A0A344UUG5), pgsA2 (JS278_01814, A0A344UUM5)
